S-adenosylmethioninamine biosynthesis in Petrotoga miotherma DSM 10691

Class: Amine and polyamine biosynthesis. Proteins placed by automatic annotation (unreviewed entries).

Sub-pathway: S-adenosylmethioninamine from S-adenosyl-L-methionine
Step 1 of 1: adenosylmethionine decarboxylase (EC 4.1.1.50). Genes: speH (X928_10120, A0A2K1P3E7)
  S-adenosyl-L-methionine + H(+) = S-adenosyl 3-(methylsulfanyl)propylamine + CO2 [RHEA:15981]
